ONIVA05G12080 targets
Oryza nivara, PlantRegMap

Method: promoter scan with the factor's binding motif, no further support

Genes with the motif in their promoter (566):
EPlONIG00000000004, EPlONIG00000000045, EPlONIG00000000058, EPlONIG00000000171, EPlONIG00000000173, EPlONIG00000000352, EPlONIG00000000465, EPlONIG00000000475, EPlONIG00000000485, EPlONIG00000000698, EPlONIG00000000954, EPlONIG00000001217, EPlONIG00000001421, EPlONIG00000001468, EPlONIG00000001526, EPlONIG00000001545, EPlONIG00000001680, EPlONIG00000001749, EPlONIG00000001776, EPlONIG00000001820, EPlONIG00000001833, EPlONIG00000001856, EPlONIG00000001888, EPlONIG00000001952, EPlONIG00000001956,
ONIVA01G01770, ONIVA01G02350, ONIVA01G03960, ONIVA01G04720, ONIVA01G04990, ONIVA01G05620, ONIVA01G06350, ONIVA01G07850, ONIVA01G07870, ONIVA01G08030, ONIVA01G10630, ONIVA01G10980, ONIVA01G12150, ONIVA01G12510, ONIVA01G12780, ONIVA01G14060, ONIVA01G14190, ONIVA01G15480, ONIVA01G15740, ONIVA01G16000, ONIVA01G16280, ONIVA01G16610, ONIVA01G17180, ONIVA01G17340, ONIVA01G17850,
ONIVA01G18100, ONIVA01G18830, ONIVA01G19750, ONIVA01G20140, ONIVA01G20850, ONIVA01G21200, ONIVA01G22010, ONIVA01G22570, ONIVA01G23100, ONIVA01G23300, ONIVA01G24580, ONIVA01G24630, ONIVA01G24800, ONIVA01G26290, ONIVA01G29850, ONIVA01G30980, ONIVA01G31210, ONIVA01G33190, ONIVA01G33370, ONIVA01G34330, ONIVA01G34670, ONIVA01G36610, ONIVA01G37500, ONIVA01G37670, ONIVA01G38770,
ONIVA01G39060, ONIVA01G39300, ONIVA01G39760, ONIVA01G39940, ONIVA01G39990, ONIVA01G40540, ONIVA01G41560, ONIVA01G41890, ONIVA01G42910, ONIVA01G43440, ONIVA01G43630, ONIVA01G44600, ONIVA01G45250, ONIVA01G45390, ONIVA01G47060, ONIVA01G47760, ONIVA01G48170, ONIVA01G48340, ONIVA01G48540, ONIVA01G49280, ONIVA01G49510, ONIVA01G50100, ONIVA01G50440, ONIVA01G51050, ONIVA02G01610,
ONIVA02G02990, ONIVA02G03480, ONIVA02G04110, ONIVA02G04190, ONIVA02G04380, ONIVA02G04450, ONIVA02G06010, ONIVA02G06250, ONIVA02G06830, ONIVA02G07470, ONIVA02G07520, ONIVA02G09320, ONIVA02G09790, ONIVA02G10260, ONIVA02G10550, ONIVA02G10670, ONIVA02G11300, ONIVA02G12650, ONIVA02G13180, ONIVA02G13860, ONIVA02G14310, ONIVA02G14970, ONIVA02G16410, ONIVA02G17480, ONIVA02G17830,
ONIVA02G19130, ONIVA02G19620, ONIVA02G20200, ONIVA02G20940, ONIVA02G21550, ONIVA02G22010, ONIVA02G22120, ONIVA02G22410, ONIVA02G22500, ONIVA02G23070, ONIVA02G23730, ONIVA02G24180, ONIVA02G24350, ONIVA02G24840, ONIVA02G24910, ONIVA02G25970, ONIVA02G26390, ONIVA02G27250, ONIVA02G28360, ONIVA02G29180, ONIVA02G29210, ONIVA02G30230, ONIVA02G30870, ONIVA02G35170, ONIVA02G36240,
ONIVA02G36420, ONIVA02G39680, ONIVA02G40620, ONIVA02G40850, ONIVA02G40910, ONIVA03G00170, ONIVA03G01290, ONIVA03G01380, ONIVA03G01680, ONIVA03G02010, ONIVA03G02990, ONIVA03G03760, ONIVA03G05510, ONIVA03G06330, ONIVA03G06620, ONIVA03G07260, ONIVA03G07900, ONIVA03G08100, ONIVA03G08400, ONIVA03G08520, ONIVA03G08560, ONIVA03G09250, ONIVA03G10430, ONIVA03G11860, ONIVA03G11890,
ONIVA03G13970, ONIVA03G16380, ONIVA03G16720, ONIVA03G17400, ONIVA03G18400, ONIVA03G19790, ONIVA03G21400, ONIVA03G21470, ONIVA03G21620, ONIVA03G21750, ONIVA03G21850, ONIVA03G21870, ONIVA03G21900, ONIVA03G22930, ONIVA03G25160, ONIVA03G25750, ONIVA03G25980, ONIVA03G27360, ONIVA03G28050, ONIVA03G30300, ONIVA03G31030, ONIVA03G31450, ONIVA03G31760, ONIVA03G32130, ONIVA03G32780,
ONIVA03G33420, ONIVA03G34480, ONIVA03G34710, ONIVA03G34720, ONIVA03G34730, ONIVA03G35040, ONIVA03G36440, ONIVA03G37840, ONIVA03G38660, ONIVA03G38700, ONIVA03G38720, ONIVA03G39450, ONIVA03G41260, ONIVA03G41880, ONIVA03G42740, ONIVA03G43020, ONIVA03G43370, ONIVA04G00310, ONIVA04G00820, ONIVA04G03520, ONIVA04G04890, ONIVA04G05900, ONIVA04G06890, ONIVA04G07350, ONIVA04G07610,
ONIVA04G07860, ONIVA04G07920, ONIVA04G08720, ONIVA04G10240, ONIVA04G10650, ONIVA04G13100, ONIVA04G13790, ONIVA04G14970, ONIVA04G15020, ONIVA04G15110, ONIVA04G15730, ONIVA04G16270, ONIVA04G17560, ONIVA04G17920, ONIVA04G18100, ONIVA04G18420, ONIVA04G20600, ONIVA04G21150, ONIVA04G21540, ONIVA04G22560, ONIVA04G23540, ONIVA04G23760, ONIVA04G26190, ONIVA04G28100, ONIVA04G28380,
ONIVA04G29650, ONIVA05G00080, ONIVA05G00630, ONIVA05G00640, ONIVA05G00730, ONIVA05G00800, ONIVA05G01500, ONIVA05G01630, ONIVA05G02400, ONIVA05G02540, ONIVA05G02640, ONIVA05G02690, ONIVA05G02780, ONIVA05G04700, ONIVA05G04840, ONIVA05G05570, ONIVA05G05590, ONIVA05G06600, ONIVA05G06860, ONIVA05G07580, ONIVA05G08030, ONIVA05G09400, ONIVA05G09640, ONIVA05G10120, ONIVA05G11040,
ONIVA05G12640, ONIVA05G12930, ONIVA05G14050, ONIVA05G14070, ONIVA05G14560, ONIVA05G14580, ONIVA05G14690, ONIVA05G14870, ONIVA05G14940, ONIVA05G15190, ONIVA05G15260, ONIVA05G15360, ONIVA05G16200, ONIVA05G16400, ONIVA05G16620, ONIVA05G17150, ONIVA05G17390, ONIVA05G17940, ONIVA05G18600, ONIVA05G20180, ONIVA05G23130, ONIVA05G23360, ONIVA05G23590, ONIVA05G24300, ONIVA05G24310,
ONIVA05G25040, ONIVA05G26380, ONIVA05G28040, ONIVA05G29560, ONIVA06G00530, ONIVA06G00820, ONIVA06G02200, ONIVA06G02210, ONIVA06G02370, ONIVA06G02710, ONIVA06G02900, ONIVA06G04860, ONIVA06G05460, ONIVA06G05740, ONIVA06G05950, ONIVA06G05980, ONIVA06G06790, ONIVA06G07930, ONIVA06G09060, ONIVA06G09570, ONIVA06G09850, ONIVA06G09880, ONIVA06G10180, ONIVA06G10400, ONIVA06G11970,
ONIVA06G12440, ONIVA06G12560, ONIVA06G13250, ONIVA06G13440, ONIVA06G13690, ONIVA06G13760, ONIVA06G13940, ONIVA06G14950, ONIVA06G15160, ONIVA06G15830, ONIVA06G16210, ONIVA06G17310, ONIVA06G19040, ONIVA06G20240, ONIVA06G20730, ONIVA06G20840, ONIVA06G21810, ONIVA06G21850, ONIVA06G22070, ONIVA06G25830, ONIVA06G26120, ONIVA06G26300, ONIVA06G27340, ONIVA06G27430, ONIVA06G28450,
ONIVA06G28520, ONIVA06G28530, ONIVA06G30540, ONIVA07G00760, ONIVA07G01150, ONIVA07G01270, ONIVA07G02370, ONIVA07G02380, ONIVA07G03710, ONIVA07G03780, ONIVA07G03920, ONIVA07G04980, ONIVA07G06170, ONIVA07G06580, ONIVA07G08450, ONIVA07G11070, ONIVA07G11790, ONIVA07G11990, ONIVA07G12000, ONIVA07G12090, ONIVA07G12850, ONIVA07G12970, ONIVA07G13760, ONIVA07G13990, ONIVA07G15210,
ONIVA07G16890, ONIVA07G17760, ONIVA07G17860, ONIVA07G18240, ONIVA07G19900, ONIVA07G20610, ONIVA07G21420, ONIVA07G21950, ONIVA07G22600, ONIVA07G22700, ONIVA07G22820, ONIVA07G23160, ONIVA07G23260, ONIVA07G23360, ONIVA07G23680, ONIVA07G23700, ONIVA07G23730, ONIVA07G25580, ONIVA07G26040, ONIVA07G26120, ONIVA07G26970, ONIVA08G00080, ONIVA08G02090, ONIVA08G02500, ONIVA08G03430,
ONIVA08G03540, ONIVA08G03740, ONIVA08G04700, ONIVA08G04780, ONIVA08G04970, ONIVA08G04980, ONIVA08G05360, ONIVA08G05680, ONIVA08G05780, ONIVA08G05900, ONIVA08G05950, ONIVA08G05990, ONIVA08G06800, ONIVA08G07550, ONIVA08G07980, ONIVA08G08270, ONIVA08G08780, ONIVA08G08800, ONIVA08G08950, ONIVA08G09420, ONIVA08G11560, ONIVA08G11720, ONIVA08G12630, ONIVA08G12920, ONIVA08G13280,
ONIVA08G15590, ONIVA08G17010, ONIVA08G17030, ONIVA08G17540, ONIVA08G18040, ONIVA08G18240, ONIVA08G18580, ONIVA08G23070, ONIVA08G23750, ONIVA08G23760, ONIVA08G24850, ONIVA08G25750, ONIVA08G26470, ONIVA08G26570, ONIVA09G00100, ONIVA09G01920, ONIVA09G04330, ONIVA09G04770, ONIVA09G06290, ONIVA09G07330, ONIVA09G08530, ONIVA09G08750, ONIVA09G11390, ONIVA09G11630, ONIVA09G12870,
ONIVA09G16050, ONIVA09G17030, ONIVA09G17100, ONIVA09G17340, ONIVA09G20220, ONIVA09G20360, ONIVA10G00090, ONIVA10G00140, ONIVA10G00230, ONIVA10G00520, ONIVA10G00570, ONIVA10G01550, ONIVA10G01950, ONIVA10G02190, ONIVA10G02620, ONIVA10G06480, ONIVA10G08680, ONIVA10G09160, ONIVA10G10090, ONIVA10G11050, ONIVA10G11420, ONIVA10G12170, ONIVA10G12970, ONIVA10G12980, ONIVA10G13280,
ONIVA10G13960, ONIVA10G14920, ONIVA10G17090, ONIVA10G17220, ONIVA10G18300, ONIVA10G18500, ONIVA10G18740, ONIVA10G18870, ONIVA10G19350, ONIVA10G20490, ONIVA10G20510, ONIVA10G20620, ONIVA10G20800, ONIVA10G21240, ONIVA10G21370, ONIVA10G21700, ONIVA11G00680, ONIVA11G01910, ONIVA11G02120, ONIVA11G02820, ONIVA11G04530, ONIVA11G04850, ONIVA11G04920, ONIVA11G05500, ONIVA11G06270,
ONIVA11G06740, ONIVA11G07260, ONIVA11G07340, ONIVA11G08240, ONIVA11G09120, ONIVA11G09510, ONIVA11G10850, ONIVA11G10870, ONIVA11G10920, ONIVA11G11410, ONIVA11G11530, ONIVA11G12000, ONIVA11G13700, ONIVA11G13880, ONIVA11G14000, ONIVA11G15450, ONIVA11G15810, ONIVA11G16630, ONIVA11G17420, ONIVA11G17780, ONIVA11G17900, ONIVA11G17950, ONIVA11G18340, ONIVA11G19270, ONIVA11G19530,
ONIVA11G20190, ONIVA11G20370, ONIVA11G20580, ONIVA11G20800, ONIVA11G21960, ONIVA11G22050, ONIVA11G22350, ONIVA11G22960, ONIVA12G00760, ONIVA12G00820, ONIVA12G02110, ONIVA12G03980, ONIVA12G05700, ONIVA12G06280, ONIVA12G07130, ONIVA12G07150, ONIVA12G07370, ONIVA12G07530, ONIVA12G08990, ONIVA12G10840, ONIVA12G11450, ONIVA12G12490, ONIVA12G13250, ONIVA12G13260, ONIVA12G13830,
ONIVA12G14360, ONIVA12G14570, ONIVA12G14660, ONIVA12G14820, ONIVA12G15540, ONIVA12G15550, ONIVA12G15780, ONIVA12G15990, ONIVA12G16040, ONIVA12G16330, ONIVA12G16920, ONIVA12G17760, ONIVA12G18530, ONIVA12G18650, ONIVA12G18790, ONIVA12G18870
